Organism: Drosophila melanogaster

Inferred computationally, by protein orthology, from the curated human pathway; names of forms and residue numbers follow that pathway's proteins.

Steps (the source gives no order):

(1) Metabotropic glutamate receptors bind glutamate
Equation: L-Glu [extracellular region] + GRM2,GRM3,GRM4,GRM6,GRM7,GRM8 [plasma membrane] => GRM1-8:L-Glu [plasma membrane]
Where:
  L-Glu = L-glutamate(1-)
  GRM2,GRM3,GRM4,GRM6,GRM7,GRM8 = any of GRM2 (mGluR), GRM3 (mGluR)
  GRM1-8:L-Glu = complex of L-Glu, GRM2,GRM3,GRM4,GRM6,GRM7,GRM8
Evidence (PubMed): 7617140, 9131252, 1329206, 9144651, 7620613, 8887960, 7623957, 7908515, 9473604, 7476890

(2) GABAB heterodimeric receptor binds GABA
Equation: GABA [extracellular region] + GABBR1:GABBR2 [plasma membrane] => GABBR1:GABBR2:GABA [plasma membrane]
Where:
  GABA = gamma-aminobutyric acid zwitterion
  GABBR1:GABBR2 = complex of GABA-B-R2, GABA-B-R1
  GABBR1:GABBR2:GABA = complex of GABA, GABBR1:GABBR2
Evidence (PubMed): 9844003, 9872316, 11121889
Leads on, in another pathway, to: Binding of Gbeta/gamma to GIRK/Kir3 channels

Participating genes (3): GABA-B-R1, GABA-B-R2, mGluR

These steps make up the pathway: Class C/3 (Metabotropic glutamate/pheromone receptors)
Reactome R-DME-420499

Parent pathway: GPCR ligand binding

Evidence (PubMed): 12782243, 17266540